Protein modification > phosphorylation > protein aspartate phosphatase superfamily > FCP phosphatase families > subcluster B phosphatase
Spirodela polyrhiza, MapMan bin assignment (PLAZA 5.0)

Identifier: 18.4.26.1.1
Parent bin: Protein modification > phosphorylation > protein aspartate phosphatase superfamily > FCP phosphatase families

Genes assigned to this bin (2):
- Spipo14G0043300
- Spipo4G0053100
